Nitrogen metabolism in Tabanus bromius

Class: Energy metabolism. Proteins placed by automatic annotation (unreviewed entries).

Member: glutamate synthase (NADH) (EC 1.4.1.14). Genes: A0A0K8TT44
  2 L-glutamate + NAD(+) = L-glutamine + 2-oxoglutarate + NADH + H(+) [RHEA:13753]
